Organism: Mus musculus (translated from human by orthology)

Regulation collected from pathway and interaction resources:
- Prkaca (cAMP-dependent protein kinase catalytic subunit alpha) activates [this gene product] [PhosphoSite, SIGNOR; PMID 19889959]
- Signalling regulators without a cited paper, each activates [this gene product]: Foxa2 [Wang]
- Phosphorylation at Ser587 by Prkaca [PhosphoSite, SIGNOR; PMID 19889959]
- Binding partners, no direction known: [this gene product] [BioGRID, HPRD; PMID 18227065, 9599005]; Cdh1 [Lit-BM-17, SPIKE; PMID 16212417, 17145710]

Target: Acadvl
Identifier: P50544
Protein name: Very long-chain specific acyl-CoA dehydrogenase, mitochondrial